Carbohydrate-active enzymes of one genome, by CAZy family (locus or protein name [GenBank protein]).
Glycoside Hydrolases (GH) in 49 proteins; GlycosylTransferases (GT) in 40 proteins; Polysaccharide Lyases (PL) in 14 proteins; Carbohydrate Esterases (CE) in 7 proteins; Carbohydrate-Binding Modules (CBM) in 13 proteins

GH1
  C5E17_13525 [AYH36959.1]
  C5E17_03585 [AYH35195.1]
  C5E17_12505 [AYH36773.1]
  C5E17_00170 [AYH34614.1]
  C5E17_17900 [AYH37748.1]
  C5E17_00055 [AYH34591.1]
  C5E17_04640 [AYH35383.1]
  C5E17_13875 [AYH37021.1]
GH2
  C5E17_08660 (LacZ) [AYH36073.1]
GH3
  C5E17_14760 [AYH37183.1]
  C5E17_14150 [AYH37071.1]
  C5E17_20990 [AYH38324.1]
GH5+CBM3
  C5E17_13160 [AYH36891.1]
GH8
  C5E17_00350 [AYH34647.1]
GH12
  C5E17_15000 [AYH37228.1]
GH13
  C5E17_07415 (TreC) [AYH35868.1]
GH23
  C5E17_14705 [AYH37172.1]
  C5E17_17270 [AYH38946.1]
  C5E17_05955 [AYH35604.1]
  C5E17_19600 [AYH38067.1]
GH23+CBM50+CBM50
  C5E17_05500 [AYH35529.1]
GH28
  C5E17_16330 [AYH37468.1]
  C5E17_16820 [AYH37562.1]
  C5E17_06805 [AYH35758.1]
GH31
  C5E17_13225 [AYH36903.1]
GH32
  C5E17_02155 [AYH34947.1]
GH33
  C5E17_18805 [AYH37918.1]
GH36
  C5E17_12035 [AYH38894.1]
  C5E17_04015 [AYH35272.1]
GH42
  C5E17_06440 [AYH35690.1]
  C5E17_13270 [AYH36912.1]
GH43+CBM91
  C5E17_04410 [AYH35344.1]
  C5E17_19285 [AYH38009.1]
  C5E17_12620 [AYH36793.1]
GH53
  C5E17_06445 [AYH35691.1]
GH53+CBM13
  C5E17_04625 [AYH35380.1]
GH65
  C5E17_03570 [AYH35192.1]
GH73
  C5E17_09150 (FlgJ) [AYH36164.1]
GH77
  C5E17_20880 [AYH38303.1]
GH102
  C5E17_17125 [AYH37618.1]
GH103
  C5E17_16875 [AYH37572.1]
GH105
  C5E17_17970 [AYH37762.1]
  C5E17_18610 [AYH37879.1]
GH186
  C5E17_14320 (MdoG) [AYH38917.1]
GHnc
  C5E17_07965 [AYH35959.1]
  C5E17_14195 (MltG) [AYH37080.1]
GT1
  C5E17_05265 [AYH38818.1]
GT2
  C5E17_22365 [AYH38551.1]
  C5E17_23310 [AYH38725.1]
  C5E17_11595 [AYH36612.1]
  C5E17_00360 (BcsA) [AYH34649.1]
  C5E17_23480 [AYH38757.1]
  C5E17_12875 [AYH36838.1]
  C5E17_15285 [AYH37282.1]
  C5E17_06615 [AYH35725.1]
  C5E17_03240 [AYH35134.1]
  C5E17_07445 [AYH35874.1]
  C5E17_14315 [AYH37104.1]
GT4
  C5E17_15290 (fragment) [AYH37283.1]
  C5E17_22310 [AYH38540.1]
  C5E17_22300 [AYH38538.1]
  C5E17_03245 [AYH38798.1]
  C5E17_03250 [AYH35135.1]
GT5
  C5E17_20940 [AYH38315.1]
GT8
  C5E17_22315 [AYH38541.1]
  C5E17_22320 [AYH38542.1]
GT9
  C5E17_22295 [AYH38537.1]
  C5E17_22280 [AYH38534.1]
  C5E17_22285 [AYH38535.1]
GT19
  C5E17_16950 [AYH37586.1]
GT26
  C5E17_21270 [AYH38371.1]
GT28
  C5E17_19130 (MurG) [AYH37980.1]
GT30
  C5E17_22355 [AYH38549.1]
GT35
  C5E17_20935 [AYH38314.1]
  C5E17_20885 [AYH38304.1]
GT51
  C5E17_05640 (MrcB) [AYH35551.1]
  C5E17_01785 [AYH34892.1]
  C5E17_20615 [AYH38251.1]
GT56
  C5E17_21280 [AYH38373.1]
GT83
  C5E17_06630 [AYH35728.1]
GT119
  C5E17_19135 [AYH37981.1]
  C5E17_15970 [AYH37402.1]
GT120
  C5E17_21275 [AYH38372.1]
GT121
  C5E17_22290 [AYH38536.1]
GT122
  C5E17_15295 [AYH37284.1]
GTnc
  C5E17_07450 [AYH35875.1]
PL1
  C5E17_20460 [AYH38223.1]
  C5E17_20470 [AYH38225.1]
  C5E17_08705 [AYH36080.1]
  C5E17_20455 [AYH38222.1]
  C5E17_20465 [AYH38224.1]
PL2
  C5E17_12650 [AYH36799.1]
  C5E17_11050 [AYH36511.1]
PL3
  C5E17_16825 [AYH37563.1]
PL4
  C5E17_04275 [AYH35319.1]
PL9
  C5E17_23250 [AYH38713.1]
  C5E17_09995 [AYH36315.1]
PL22
  C5E17_10925 [AYH36486.1]
PL26
  C5E17_22060 [AYH38491.1]
PL38
  C5E17_01790 [AYH34893.1]
CE4+GH153
  C5E17_23475 [AYH38756.1]
CE8
  C5E17_05985 [AYH35610.1]
  C5E17_22560 [AYH38588.1]
CE9
  C5E17_15825 [AYH37379.1]
  C5E17_12020 (NagA) [AYH36692.1]
CE11
  C5E17_19100 (LpxC) [AYH38963.1]
CE12
  C5E17_05990 [AYH35611.1]
CBM32
  C5E17_03895 [AYH35251.1]
CBM48+GH13
  C5E17_20955 [AYH38318.1]
  C5E17_20950 [AYH38317.1]
CBM50
  C5E17_10340 [AYH36378.1]
  C5E17_17815 [AYH37733.1]
CBM50+CBM50
  C5E17_19840 [AYH38113.1]
CBM63
  C5E17_11965 [AYH36681.1]

Name of this entry: Pectobacterium parmentieri IFB5408.